Organism: Erysiphe neolycopersici. Proteins placed by automatic annotation (unreviewed entries).

Sub-pathway: protoheme from protoporphyrin-IX
Step 1 of 1: protoporphyrin ferrochelatase (EC 4.98.1.1). Genes: OnM2_017081 (A0A420I4T1)
  heme b + 2 H(+) = protoporphyrin IX + Fe(2+) [RHEA:22584]

Pathway: protoheme biosynthesis (porphyrin-containing compound metabolism) in Erysiphe neolycopersici.
